Glycolysis in Desulfosporosinus acidiphilus SJ4

Class: Carbohydrate degradation. Proteins placed by automatic annotation (unreviewed entries).

Sub-pathway: D-glyceraldehyde 3-phosphate and glycerone phosphate from D-glucose
Step 2 of 4: glucose-6-phosphate isomerase (EC 5.3.1.9). Genes: pgi (Desaci_3086, I4D869)
  alpha-D-glucose 6-phosphate = beta-D-fructose 6-phosphate [RHEA:11816]
Step 3 of 4: 6-phosphofructokinase (EC 2.7.1.11). Genes: pfkA (Desaci_0927, I4D2E9), pfkA (Desaci_3087, I4D870)
  beta-D-fructose 6-phosphate + ATP = beta-D-fructose 1,6-bisphosphate + ADP + H(+) [RHEA:16109]

Sub-pathway: D-glyceraldehyde 3-phosphate from glycerone phosphate
Step 1 of 1: triose-phosphate isomerase (EC 5.3.1.1). Genes: tpiA (Desaci_4573, I4DC86)
  D-glyceraldehyde 3-phosphate = dihydroxyacetone phosphate [RHEA:18585]

Sub-pathway: pyruvate from D-glyceraldehyde 3-phosphate
Step 2 of 5: phosphoglycerate kinase (EC 2.7.2.3). Genes: pgk (Desaci_4574, I4DC87)
  (2R)-3-phosphoglycerate + ATP = (2R)-3-phospho-glyceroyl phosphate + ADP [RHEA:14801]
Step 3 of 5: phosphoglycerate mutase (2,3-diphosphoglycerate-dependent) (EC 5.4.2.11); phosphoglycerate mutase (2,3-diphosphoglycerate-independent) (EC 5.4.2.12). Genes: gpmI (Desaci_4572, I4DC85)
  (2R)-2-phosphoglycerate = (2R)-3-phosphoglycerate [RHEA:15901]
Step 4 of 5: phosphopyruvate hydratase (EC 4.2.1.11). Genes: eno (Desaci_4571, I4DC84)
  (2R)-2-phosphoglycerate = phosphoenolpyruvate + H2O [RHEA:10164]
Step 5 of 5: pyruvate kinase (EC 2.7.1.40). Genes: Desaci_2923 (I4D7R0)
  pyruvate + ATP = phosphoenolpyruvate + ADP + H(+) [RHEA:18157]
